LPS lipid A biosynthesis in Bifidobacterium magnum

Class: Bacterial outer membrane biogenesis. Proteins placed by automatic annotation (unreviewed entries).

Member: UDP-N-acetylglucosamine diphosphorylase (EC 2.7.7.23); glucosamine-1-phosphate N-acetyltransferase (EC 2.3.1.157). Genes: glmU (BMAGN_0782, A0A087B982)
  N-acetyl-alpha-D-glucosamine 1-phosphate + UTP + H(+) = UDP-N-acetyl-alpha-D-glucosamine + diphosphate [RHEA:13509]
  alpha-D-glucosamine 1-phosphate + acetyl-CoA = N-acetyl-alpha-D-glucosamine 1-phosphate + CoA + H(+) [RHEA:13725]
